CTP biosynthesis via salvage pathway in Alaudala cheleensis

Class: Pyrimidine metabolism. Proteins placed by automatic annotation (unreviewed entries).

Sub-pathway: CTP from cytidine
Step 1 of 3: uridine/cytidine kinase (EC 2.7.1.48). Genes: Uck1 (ALACHE_R05433, A0A7L2BNI8), Uck2 (ALACHE_R13855, A0A7L2C9R5)
  uridine + ATP = UMP + ADP + H(+) [RHEA:16825]
  cytidine + ATP = CMP + ADP + H(+) [RHEA:24674]
Step 1 of 3: uridine/cytidine kinase (EC 2.7.1.48). Genes: Uckl1_1 (ALACHE_R11628, A0A7L2C1P8)
  cytidine + ATP = CMP + ADP + H(+) [RHEA:24674]
  uridine + ATP = UMP + ADP + H(+) [RHEA:16825]
